AGORA2 Weissella paramesenteroides ATCC 33313: Nucleotide salvage pathway
Organism: Weissella paramesenteroides ATCC 33313
4 reactions and 5 genes.

1. Adenine Phosphoribosyltransferase, EC 2.4.2.7, 2.4.2.8
   Adenine + 5-Phospho-alpha-D-ribose 1-diphosphate -> AMP + Diphosphate  (cytosol)
   Genes: 585506.3.peg.202
   Rhea 16612; KEGG R00190; MetaNetX MNXR95482

2. Guanine Phosphoribosyltransferase, EC 2.4.2.22, 2.4.2.7, 2.4.2.8
   Guanine + 5-Phospho-alpha-D-ribose 1-diphosphate -> GMP + Diphosphate  (cytosol)
   Genes: 585506.3.peg.1374 or 585506.3.peg.1820
   Rhea 25427; KEGG R01229; MetaNetX MNXR100409

3. Hypoxanthine Phosphoribosyltransferase (Hypoxanthine), EC 2.4.2.8
   Hypoxanthine + 5-Phospho-alpha-D-ribose 1-diphosphate -> IMP + Diphosphate  (cytosol)
   Genes: 585506.3.peg.1374 or 585506.3.peg.1820
   Rhea 17976; KEGG R01132; MetaNetX MNXR100752

4. uracil phosphoribosyltransferase, EC 2.4.2.9
   5-Phospho-alpha-D-ribose 1-diphosphate + uracil -> Diphosphate + UMP  (cytosol)
   Genes: 585506.3.peg.365 or (585506.3.peg.365 and 585506.3.peg.865)
   KEGG R00966; MetaNetX MNXR105142

Genes: 585506.3.peg.202, 585506.3.peg.1374, 585506.3.peg.1820, 585506.3.peg.365, 585506.3.peg.865